MapMan bin: Photosynthesis > calvin cycle > ribulose-1,5-bisphosphat carboxylase/oxygenase (RuBisCo) activity > RuBisCo regulation > xylulose-1,5-bisphosphate phosphatase (CbbY)
Species: Triticum dicoccoides
Database: MapMan bin assignment (PLAZA 5.0)
Identifier: 1.2.1.3.3
Parent bin: Photosynthesis > calvin cycle > ribulose-1,5-bisphosphat carboxylase/oxygenase (RuBisCo) activity > RuBisCo regulation

Genes assigned to this bin (2):
- LOC119331866 (CBBY-like protein)
- LOC119337117 (CBBY-like protein)
